Central Metabolism in Leptospira interrogans serovar Lai str 56601
Subsystem of EMBL GEMs Leptospira interrogans serovar Lai str 56601, a genome-scale metabolic model of Leptospira interrogans serovar Lai str 56601. It holds 3 reactions and 6 genes.
The model file names no subsystems; reactions are grouped by the subsystem or pathway that their identifiers have in BiGG, VMH, KEGG or MetaCyc, so a group may be only a fragment of its pathway.

1. Fumarate reductase / succinate dehydrogenase (irreversible) (periplasmic, membrane potential dissipating) (FRD2rpp)
   Menaquinone 8 [cytosol] + Succinate [cytosol] + 2 H+ [periplasm] -> Fumarate [cytosol] + 2 H+ [cytosol] + Menaquinol 8 [cytosol]
   Genes: NP_712077.1 and NP_712078.1 and NP_712079.1

2. Glycerol-3-phosphate dehydrogenase (FAD) (G3PD), EC 1.1.99.5
   Flavin adenine dinucleotide oxidized + Glycerol 3-phosphate -> Dihydroxyacetone phosphate + Flavin adenine dinucleotide reduced  (cytosol)
   Genes: NP_712417.1 or NP_712442.2

3. Gamma-hydroxybutyrate dehydrogenase (NADPH) (GHBDHy), EC 1.1.1.-, 1.1.1.
   H+ + Nicotinamide adenine dinucleotide phosphate - reduced + Succinic semialdehyde <-> Gamma-hydroxybutyrate + Nicotinamide adenine dinucleotide phosphate  (cytosol)
   Genes: NP_712235.2